L-cysteine biosynthesis in Bugula neritina

Class: Amino-acid biosynthesis. Proteins placed by automatic annotation (unreviewed entries).

Sub-pathway: L-cysteine from L-homocysteine and L-serine
Step 1 of 2: cystathionine beta-synthase (EC 4.2.1.22). Genes: EB796_020672 (A0A7J7J4K3)
  L-homocysteine + L-serine = L,L-cystathionine + H2O [RHEA:10112]

Not placed at a step:
Other members. Genes: EB796_021349 (A0A7J7J3G1), EB796_016369 (A0A7J7JI69), EB796_010790 (A0A7J7JYV8), EB796_002909 (A0A7J7KKI8)
